# Predicted complex ARHGAP12-ARHGAP27-NKX2-5-SHANK3
Organism: Homo sapiens
Complex Portal accession: CPX-25365

Components:
- NKX2-5 (Homeobox protein Nkx-2.5, UniProt P52952)
- ARHGAP27 (Rho GTPase-activating protein 27, UniProt Q6ZUM4)
- ARHGAP12 (Rho GTPase-activating protein 12, UniProt Q8IWW6)
- SHANK3 (SH3 and multiple ankyrin repeat domains protein 3, UniProt Q9BYB0)

hu.MAP: huMAP3_13005.1
Evidence: machine learning method evidence used in automatic assertion (ECO:0008004)